MapMan bin: Lipid metabolism > glycerolipid biosynthesis > phosphatidylethanolamine > CDP-ethanolamine pathway > ethanolamine kinase
Species: Utricularia gibba
Database: MapMan bin assignment (PLAZA 5.0)
Identifier: 5.2.4.1.2
Parent bin: Lipid metabolism > glycerolipid biosynthesis > phosphatidylethanolamine > CDP-ethanolamine pathway

Genes assigned to this bin (1):
- unitig_747.g21802
